Pathway: Arginine biosynthesis - Micromonospora carbonacea
KEGG pathway mcab00220
Organism: Micromonospora carbonacea (Prokaryotes > Bacteria > Actinomycetota > Micromonospora)
Genes are placed on KEGG's reference pathway by orthology. The organism may not use every step.
Class: Metabolism > Amino acid metabolism

Ornithine-ammonia cycle (module M00978, complete in this genome)
1. Ammonia => L-Glutamine. ATP + L-Glutamate + Ammonia <=> ADP + Orthophosphate + L-Glutamine (R00253, EC 6.3.1.2). Catalysed by glutamine synthetase: HXZ27_08520, glnA (HXZ27_23345), glnA (HXZ27_23405).
2. L-Glutamine => Carbamoyl phosphate. 2 ATP + L-Glutamine + HCO3- + H2O <=> 2 ADP + Orthophosphate + L-Glutamate + Carbamoyl phosphate (R00575, EC 6.3.5.5). Catalysed by carbamoyl-phosphate synthase large subunit: carB (HXZ27_20545); carbamoyl-phosphate synthase small subunit: carA (HXZ27_20550).
3. Carbamoyl phosphate => L-Citrulline. Carbamoyl phosphate + L-Ornithine <=> Orthophosphate + L-Citrulline (R01398, EC 2.1.3.3). Catalysed by ornithine carbamoyltransferase: argF (HXZ27_20305).
4. L-Citrulline => N-(L-Arginino)succinate. ATP + L-Citrulline + L-Aspartate <=> AMP + Diphosphate + N-(L-Arginino)succinate (R01954, EC 6.3.4.5). Catalysed by argininosuccinate synthase: argG (HXZ27_21505).
5. N-(L-Arginino)succinate => L-Arginine. N-(L-Arginino)succinate <=> Fumarate + L-Arginine (R01086, EC 4.3.2.1). Catalysed by argininosuccinate lyase: argH (HXZ27_20295), HXZ27_23860.
6. L-Arginine => CO2 + Ammonia. L-Arginine + 2 H2O <=> L-Ornithine + CO2 + 2 Ammonia (R13308, EC 3.5.3.27). Catalysed by arginine dihydrolase: HXZ27_26135, HXZ27_31350.

Ornithine biosynthesis, glutamate => ornithine (module M00028, complete in this genome)
1. L-Glutamate => N-Acetyl-L-glutamate. Acetyl-CoA + L-Glutamate <=> CoA + N-Acetyl-L-glutamate (R00259, EC 2.3.1.1). Catalysed by amino-acid N-acetyltransferase: HXZ27_05330; glutamate N-acetyltransferase / amino-acid N-acetyltransferase: argJ (HXZ27_20320); N-acetylglutamate synthase: HXZ27_26700.
2. N-Acetyl-L-glutamate => N-Acetyl-L-glutamate 5-phosphate. ATP + N-Acetyl-L-glutamate <=> ADP + N-Acetyl-L-glutamate 5-phosphate (R02649, EC 2.7.2.8). Catalysed by acetylglutamate kinase: argB (HXZ27_20315).
3. N-Acetyl-L-glutamate 5-phosphate => N-Acetyl-L-glutamate 5-semialdehyde. N-Acetyl-L-glutamate 5-semialdehyde + Orthophosphate + NADP+ <=> N-Acetyl-L-glutamate 5-phosphate + NADPH + H+ (R03443, EC 1.2.1.38). Catalysed by N-acetyl-gamma-glutamyl-phosphate reductase: HXZ27_20325.
4. N-Acetyl-L-glutamate 5-semialdehyde => N-Acetylornithine. N-Acetylornithine + 2-Oxoglutarate <=> N-Acetyl-L-glutamate 5-semialdehyde + L-Glutamate (R02283, EC 2.6.1.11). Catalysed by acetylornithine/N-succinyldiaminopimelate aminotransferase: HXZ27_20310.
5. N-Acetylornithine <=> L-Ornithine. N-Acetylornithine + L-Glutamate <=> L-Ornithine + N-Acetyl-L-glutamate (R02282, EC 2.3.1.35). Catalysed by glutamate N-acetyltransferase / amino-acid N-acetyltransferase: argJ.

Further reactions
* L-Glutamate <=> Ammonia. L-Glutamate + NAD+ + H2O <=> 2-Oxoglutarate + Ammonia + NADH + H+ (R00243, EC 1.4.1.2). Catalysed by glutamate dehydrogenase: HXZ27_25675.
* L-Arginine <=> L-Citrulline. L-Arginine + H2O <=> L-Citrulline + Ammonia (R00552, EC 3.5.3.6). Catalysed by arginine deiminase: HXZ27_31275.
* L-Arginine <=> L-Citrulline. 2 L-Arginine + 3 Reduced flavodoxin + 4 Oxygen <=> 2 L-Citrulline + 2 Nitric oxide + 3 Oxidized flavodoxin + 4 H2O (R11711, EC 1.14.14.47). Catalysed by nitric-oxide synthase, bacterial: HXZ27_19545.
* L-Glutamine => Ammonia. L-Glutamine + H2O <=> L-Glutamate + Ammonia (R00256, EC 3.5.1.2, 6.3.5.5). Catalysed by carbamoyl-phosphate synthase large subunit: carB; carbamoyl-phosphate synthase small subunit: carA; phosphoribosylformylglycinamidine synthase subunit PurQ / glutaminase: purQ (HXZ27_00845).
* Urea => Ammonia + HCO3-. Urea + 2 H2O <=> HCO3- + 2 Ammonia (R13420, EC 3.5.1.5). Catalysed by urease subunit alpha: HXZ27_13220; urease subunit beta: HXZ27_13215; urease subunit gamma: HXZ27_13210.

Modules complete in this genome
* Ornithine biosynthesis, glutamate => ornithine (M00028)
* Arginine biosynthesis, ornithine => arginine (M00844)
* Ornithine-ammonia cycle (M00978)
